# Photosynthesis > photophosphorylation > photosystem II > LHC-II complex > component LHCq

Organism: Olea europaea
Source: MapMan bin assignment (PLAZA 5.0)

Genes assigned to this bin (1):
- Oeu030368.1

Identifier: 1.1.1.1.5
Parent bin: Photosynthesis > photophosphorylation > photosystem II > LHC-II complex
